NADH dehydrogenase in Thermosediminibacter oceani DSM 16646

Genome GCF_000144645.1 (Clostridia); 3 of 15 orthologous groups present.

- NuoI, Formate hydrogenlyase subunit 6/NADH:ubiquinone oxidoreductase 23 kD subunit (chain I) (COG1143; EC 7.1.1.2): TOCE_RS05870 (WP_013275975.1, 378 aa)
  a ubiquinone + NADH + 5 H(+)(in) = a ubiquinol + NAD(+) + 4 H(+)(out)
- NuoF, NADH:ubiquinone oxidoreductase, NADH-binding 51 kD subunit (chain F) (COG1894; EC 7.1.1.2): TOCE_RS01260 (WP_013275079.1, 583 aa), TOCE_RS02705 (WP_013275359.1, 625 aa), TOCE_RS03495 (WP_013275512.1, 597 aa)
  a ubiquinone + NADH + 5 H(+)(in) = a ubiquinol + NAD(+) + 4 H(+)(out)
- NuoE, NADH:ubiquinone oxidoreductase 24 kD subunit (chain E) (COG1905; EC 7.1.1.2): TOCE_RS01255 (WP_013275078.1, 175 aa), TOCE_RS02700 (WP_013275358.1, 170 aa), TOCE_RS03480 (WP_013275509.1, 162 aa)
  a ubiquinone + NADH + 5 H(+)(in) = a ubiquinol + NAD(+) + 4 H(+)(out)
Not found in this genome: NuoB (COG0377), NuoD (COG0649), NuoK (COG0713), NuoA (COG0838), NuoJ (COG0839), NuoC (COG0852), NuoH (COG1005), NuoN (COG1007), NuoM (COG1008), NuoL (COG1009), NuoG (COG1034), NDUFA12 (COG3761)
